Pyridoxal 5'-phosphate salvage in Chaetomium globosum CBS 148.51

Class: Cofactor metabolism. Proteins placed by automatic annotation (unreviewed entries).

Other members. Genes: CHGG_04733 (Q2H0G3)
